Pathway: Riboflavin metabolism - Parasphaerochaeta coccoides
KEGG pathway scc00740
Organism: Parasphaerochaeta coccoides (Prokaryotes > Bacteria > Spirochaetota > Parasphaerochaeta)
Projected from a reference pathway through KEGG orthologs, so not all of it need apply to this organism.
Class: Metabolism > Metabolism of cofactors and vitamins

## Reactions
- Riboflavin => FMN. ATP + Riboflavin <=> ADP + FMN (R00549, EC 2.7.1.26). Catalysed by riboflavin kinase / FMN adenylyltransferase: Spico_0597.
- FMN => FAD. ATP + FMN <=> Diphosphate + FAD (R00161, EC 2.7.7.2). Catalysed by riboflavin kinase / FMN adenylyltransferase: Spico_0597.
- FMN => Reduced FMN. Reduced FMN + NAD+ <=> FMN + NADH + H+ (R05705, EC 1.5.1.39). Catalysed by FMN reductase [NAD(P)H]: Spico_1094.
- FMN => Reduced FMN. Reduced FMN + NADP+ <=> FMN + NADPH + H+ (R05706, EC 1.5.1.39). Catalysed by FMN reductase [NAD(P)H]: Spico_1094.
- Dimethylallyl diphosphate => Dimethylallyl phosphate. Dimethylallyl diphosphate + H2O <=> Dimethylallyl phosphate + Orthophosphate (R12896, EC 3.6.1.-). Catalysed by ADP-ribose diphosphatase: Spico_1307.
